L-rhamnose metabolism in Mesorhizobium australicum WSM2073

Class: Carbohydrate metabolism. Proteins placed by automatic annotation (unreviewed entries).

Member: L-rhamnose mutarotase (EC 5.1.3.32). Genes: rhaM (Mesau_05972, L0KVU3)
  alpha-L-rhamnose = beta-L-rhamnose [RHEA:25584]
